L-homocysteine biosynthesis in Pogona vitticeps

Class: Amino-acid biosynthesis. Proteins placed by automatic annotation (unreviewed entries).

Sub-pathway: L-homocysteine from S-adenosyl-L-homocysteine
Step 1 of 1: adenosylhomocysteinase (EC 3.13.2.1). Genes: AHCY (A0A6J0UN91), AHCYL1 (A0A6J0UYA8), AHCYL2 (A0A6J0V9E0)
  S-adenosyl-L-homocysteine + H2O = L-homocysteine + adenosine [RHEA:21708]
